# Carbohydrate metabolism > starch metabolism > synthesis > starch synthase activities > SSIII-type starch synthase

Organism: Arabidopsis thaliana
Source: MapMan bin assignment (Mercator4 X4, Ensembl Plants 39)

Genes assigned to this bin (1):
- SS3

Identifier: 3.2.1.4.3
Parent bin: Carbohydrate metabolism > starch metabolism > synthesis > starch synthase activities
